# Protein biosynthesis > ribosome biogenesis > ribosome assembly > ribosomal protein arginine N-methyltransferase (PRMT3)

Organism: Oryza sativa Japonica Group
Source: MapMan bin assignment (MapMan store resource 541)

Genes assigned to this bin (1):
- LOC4344057 (probable protein arginine N-methyltransferase 3)

Identifier: 17.1.4.1
Parent bin: Protein biosynthesis > ribosome biogenesis > ribosome assembly
